One subsystem of Minicystis-rosea (paromita98/RECONSTRUCTION-OF-GENOME-SCALE-METABOLIC-MODEL), a genome-scale metabolic model of Minicystis rosea: 8 reactions and 1 gene.

- 2-Oxoglutarate + L-Aspartate <-> L-Glutamate + Oxaloacetate in the cytosol. L-Aspartate:2-oxoglutarate aminotransferase (EC 2.6.1.1), encoded by NZ_CP016211_1_1309306_1310451.
- 2-Oxoglutarate + L-Phenylalanine <-> L-Glutamate + Phenylpyruvate in the cytosol. L-Phenylalanine:2-oxoglutarate aminotransferase (EC 2.6.1.1, 2.6.1.57, 2.6.1.27), encoded by NZ_CP016211_1_1309306_1310451.
- 2-Oxoglutarate + L-Tyrosine <-> L-Glutamate + p-hydroxyphenylpyruvate in the cytosol. L-Tyrosine:2-oxoglutarate aminotransferase (EC 2.6.1.1), encoded by NZ_CP016211_1_1309306_1310451.
- 2-Oxoglutarate + L-Cysteine <-> L-Glutamate + Mercaptopyruvate in the cytosol. L-Cysteine:2-oxoglutarate aminotransferase (EC 2.6.1.1), encoded by NZ_CP016211_1_1309306_1310451.
- 2-Oxoglutarate + L-Cysteate <-> L-Glutamate + 3-Sulfopyruvate in the cytosol. L-Cysteate:2-oxoglutarate aminotransferase (EC 2.6.1.1), encoded by NZ_CP016211_1_1309306_1310451.
- 2-Oxoglutarate + 3-Sulfinoalanine <-> L-Glutamate + 3-Sulfinopyruvate in the cytosol. 3-Sulfino-L-alanine:2-oxoglutarate aminotransferase (EC 2.6.1.1), encoded by NZ_CP016211_1_1309306_1310451.
- 2-Oxoglutarate + (2S,4R)-2-amino-4-hydroxypentanedioate <-> L-Glutamate + (2R)-2-hydroxy-4-oxopentanedioate in the cytosol. L-erythro-4-Hydroxyglutamate:2-oxoglutarate aminotransferase (EC 2.6.1.1), encoded by NZ_CP016211_1_1309306_1310451.
- H+ + 3-Sulfopyruvate -> CO2 + Sulfoacetaldehyde in the cytosol. sulfopyruvate carboxy-lyase (EC 4.1.1.79), no gene assigned.

Subsystem: coenzyme M biosynthesis II